Pathway: Carotenoid biosynthesis - Methylophaga marina
KEGG pathway mmaf00906
Organism: Methylophaga marina (Prokaryotes > Bacteria > other Gammaproteobacteria > Methylophaga)
The steps and any description are KEGG's general ones. This genome's genes are matched to them by orthology.
Class: Metabolism > Metabolism of terpenoids and polyketides

Reactions:
  Geranylgeranyl diphosphate => Prephytoene diphosphate. 2 Geranylgeranyl diphosphate <=> Diphosphate + Prephytoene diphosphate (R02065, EC 2.5.1.32). Catalysed by 15-cis-phytoene synthase: GCM100_12440.
  Prephytoene diphosphate => 15-cis-Phytoene. Prephytoene diphosphate <=> Diphosphate + 15-cis-Phytoene (R04218, EC 2.5.1.32). Catalysed by 15-cis-phytoene synthase: GCM100_12440.
  Prephytoene diphosphate => 15-cis-Phytoene. Prephytoene diphosphate <=> all-trans-Phytoene + Diphosphate (R07270, EC 2.5.1.32). Catalysed by 15-cis-phytoene synthase: GCM100_12440.
